Riboflavin/FAD biosynthesis in Marinobacter nauticus ATCC 49840

Genome GCF_000284615.1 (Gammaproteobacteria); 7 of 12 orthologous groups present.

- ribA, GTP cyclohydrolase II (COG0807; EC 3.5.4.25): MARHY_RS03430 (WP_011784362.1, 371 aa), MARHY_RS03865 (WP_014420644.1, 203 aa)
  GTP + 4 H2O = 2,5-diamino-6-hydroxy-4-(5-phosphoribosylamino)-pyrimidine + formate + 2 phosphate + 3 H(+)
- RibD1, Diaminohydroxyphosphoribosylaminopyrimidine deaminase (COG0117; EC 3.5.4.26): MARHY_RS03425 (WP_014420580.1, 371 aa)
  2,5-diamino-6-hydroxy-4-(5-phosphoribosylamino)-pyrimidine + H2O + H(+) = 5-amino-6-(5-phospho-D-ribosylamino)uracil + NH4(+)
- RibD2, 5-amino-6-(5-phosphoribosylamino)uracil reductase (COG1985; EC 1.1.1.193): MARHY_RS03425 (WP_014420580.1, 371 aa), MARHY_RS07785 (WP_011785157.1, 288 aa)
  5-amino-6-(5-phospho-D-ribitylamino)uracil + NADP(+) = 5-amino-6-(5-phospho-D-ribosylamino)uracil + NADPH + H(+)
- RibB, 3,4-dihydroxy-2-butanone 4-phosphate synthase (COG0108; EC 4.1.99.12): MARHY_RS03430 (WP_011784362.1, 371 aa)
  D-ribulose 5-phosphate = (2S)-2-hydroxy-3-oxobutyl phosphate + formate + H(+)
- RibE, 6,7-dimethyl-8-ribityllumazine synthase (COG0054; EC 2.5.1.78): MARHY_RS03435 (WP_011784363.1, 158 aa)
  (2S)-2-hydroxy-3-oxobutyl phosphate + 5-amino-6-(D-ribitylamino)uracil = 6,7-dimethyl-8-(1-D-ribityl)lumazine + phosphate + 2 H2O + H(+)
- RibC, Riboflavin synthase (COG0307; EC 2.5.1.9): MARHY_RS06515 (WP_014421073.1, 205 aa)
  2 6,7-dimethyl-8-(1-D-ribityl)lumazine + H(+) = 5-amino-6-(D-ribitylamino)uracil + riboflavin
- RibF1, FAD synthase (COG0196; EC 2.7.7.2): MARHY_RS03515 (WP_011784379.1, 322 aa)
  FMN + ATP + H(+) = FAD + diphosphate
Not found in this genome: gch3 (COG2429), ArfB (COG1402), RibCA (COG1731), RifK (COG1339), RibL (COG0615)
